Protein lipoylation via endogenous pathway in Christiangramia salexigens

Class: Protein modification. Proteins placed by automatic annotation (unreviewed entries).

Sub-pathway: protein N(6)-(lipoyl)lysine from octanoyl-[acyl-carrier-protein]
Step 1 of 2: lipoyl(octanoyl) transferase (EC 2.3.1.181). Genes: lipB (LPB144_12055, A0A1L3J7L8)
  octanoyl-[ACP] + L-lysyl-[protein] = N(6)-octanoyl-L-lysyl-[protein] + holo-[ACP] + H(+) [RHEA:17665]
Step 2 of 2: lipoyl synthase (EC 2.8.1.8). Genes: lipA (LPB144_13050, A0A1L3J811)
  [[Fe-S] cluster scaffold protein carrying a second [4Fe-4S](2+) cluster] + N(6)-octanoyl-L-lysyl-[protein] + 2 oxidized [2Fe-2S]-[ferredoxin] + 2 S-adenosyl-L-methionine + 4 H(+) = [[Fe-S] cluster scaffold protein] + N(6)-[(R)-dihydrolipoyl]-L-lysyl-[protein] + 4 Fe(3+) + 2 hydrogen sulfide + 2 5'-deoxyadenosine + 2 L-methionine + 2 reduced [2Fe-2S]-[ferredoxin] [RHEA:16585]
